Pathway: Cobalamin transport and metabolism - Azoarcus sp. DD4
KEGG pathway azr04980
Organism: Azoarcus sp. DD4 (Prokaryotes > Bacteria > Betaproteobacteria > Azoarcus)
Projected from a reference pathway through KEGG orthologs, so not all of it need apply to this organism.
Class: Organismal Systems > Digestive system

Interactions and regulation (reference wiring, genes placed by orthology)
CJ010_17495 [MMAB] activates Cob(II)alamin by binding.
Cobamide coenzyme activates CJ010_04310 [MUT].
Cobamide coenzyme binds CJ010_04315 [MMAA].
CJ010_04315 [MMAA] binds CJ010_04310 [MUT].

Genes
CJ010_17495: ATP:cob(I)alamin adenosyltransferase [K00798; EC 2.5.1.17]
CJ010_04315: methylmalonyl Co-A mutase-associated GTPase MeaB [K07588; EC 3.6.5.-]
CJ010_04310: methylmalonyl-CoA mutase [K01847; EC 5.4.99.2]
CJ010_22720: methionine synthase [K00548; EC 2.1.1.13]
